A KEGG organism pathway
Organism: Poseidonibacter lekithochrous (Prokaryotes > Bacteria > Campylobacterota > Poseidonibacter)
Projected from a reference pathway through KEGG orthologs, so not all of it need apply to this organism.

## Reactions
  2-Hydroxy-6-ketononatrienedioate => 2-Hydroxy-2,4-pentadienoate. 2-Hydroxy-6-ketononatrienedioate + H2O <=> 2-Hydroxy-2,4-pentadienoate + Fumarate (R06789, EC 3.7.1.14). Catalysed by 2-hydroxy-6-oxonona-2,4-dienedioate hydrolase: ALEK_2904.
  4-Hydroxy-2-oxopentanoate => Acetaldehyde. Acetaldehyde + Pyruvate <=> 4-Hydroxy-2-oxopentanoate (R00750, EC 4.1.3.39). Catalysed by 4-hydroxy 2-oxovalerate aldolase: ALEK_1376.
  (3S)-3-Hydroxyadipyl-CoA => 3-Oxoadipyl-CoA. (3S)-3-Hydroxyadipyl-CoA + NAD+ <=> 3-Oxoadipyl-CoA + NADH + H+ (R06941, EC 1.1.1.157). Catalysed by 3-hydroxybutyryl-CoA dehydrogenase: ALEK_0068.
  2-Hydroxy-6-oxonona-2,4-diene-1,9-dioate => Succinate + 2-Hydroxy-2,4-pentadienoate. 2-Hydroxy-2,4-pentadienoate + Succinate <=> 2-Hydroxy-6-oxonona-2,4-diene-1,9-dioate + H2O (R02603, EC 3.7.1.14). Catalysed by 2-hydroxy-6-oxonona-2,4-dienedioate hydrolase: ALEK_2904.
  Phenylpyruvate <=> L-Phenylalanine. L-Phenylalanine + 2-Oxoglutarate <=> Phenylpyruvate + L-Glutamate (R00694, EC 2.6.1.1, 2.6.1.9). Catalysed by aspartate aminotransferase: aspB (ALEK_2327); histidinol-phosphate aminotransferase: hisC (ALEK_0328).
  D-Phenylalanine => Phenylpyruvate. D-Phenylalanine + H2O + Quinone <=> Phenylpyruvate + Ammonia + Hydroquinone (R01374, EC 1.4.5.1). Catalysed by D-amino-acid dehydrogenase: ALEK_0478, ALEK_1371.
  D-Phenylalanine <=> Phenylpyruvate. D-Phenylalanine + 2-Oxoglutarate <=> Phenylpyruvate + D-Glutamate (R01582, EC 2.6.1.21). Catalysed by D-alanine transaminase: ALEK_2074.

Name of this pathway: Phenylalanine metabolism - Poseidonibacter lekithochrous
KEGG pathway alk00360
Class: Metabolism > Amino acid metabolism
